ATF5: predicted functional interactions
Reactome functional interaction network. Organism: Homo sapiens.

ATF5 has a predicted functional interaction (classifier score) with BATF (0.94), CEBPA (0.91), CEBPE (0.91), CEBPG (0.98), TRIB3 (0.89).